A KEGG organism pathway
Organism: Sphingopyxis granuli (Prokaryotes > Bacteria > Alphaproteobacteria > Sphingopyxis)
The steps and any description are KEGG's general ones. This genome's genes are matched to them by orthology.

Genes:
rplA (SGRAN_3098): large subunit ribosomal protein L1 [K02863]
rplJ (SGRAN_3088): large subunit ribosomal protein L10 [K02864]
rplK (SGRAN_3099): large subunit ribosomal protein L11 [K02867]
rplM (SGRAN_0914): large subunit ribosomal protein L13 [K02871]
rplN (SGRAN_0307): large subunit ribosomal protein L14 [K02874]
rplO (SGRAN_0317): large subunit ribosomal protein L15 [K02876]
rplP (SGRAN_0304): large subunit ribosomal protein L16 [K02878]
rplQ (SGRAN_3317): large subunit ribosomal protein L17 [K02879]
rplR (SGRAN_0313): large subunit ribosomal protein L18 [K02881]
rplS (SGRAN_0848): large subunit ribosomal protein L19 [K02884]
rplB (SGRAN_0300): large subunit ribosomal protein L2 [K02886]
rplT (SGRAN_0334): large subunit ribosomal protein L20 [K02887]
rplU (SGRAN_3592): large subunit ribosomal protein L21 [K02888]
rplV (SGRAN_0302): large subunit ribosomal protein L22 [K02890]
rplW (SGRAN_0299): large subunit ribosomal protein L23 [K02892]
rplX (SGRAN_0308): large subunit ribosomal protein L24 [K02895]
rplY (SGRAN_1822): large subunit ribosomal protein L25 [K02897]
rpmA (SGRAN_3593): large subunit ribosomal protein L27 [K02899]
rpmB (SGRAN_0703): large subunit ribosomal protein L28 [K02902]
rpmC (SGRAN_0305): large subunit ribosomal protein L29 [K02904]
rplC (SGRAN_0297): large subunit ribosomal protein L3 [K02906]
rpmD (SGRAN_0315): large subunit ribosomal protein L30 [K02907]
rpmE (SGRAN_2753): large subunit ribosomal protein L31 [K02909]
rpmF (SGRAN_3050): large subunit ribosomal protein L32 [K02911]
rpmG (SGRAN_0342): large subunit ribosomal protein L33 [K02913]
rpmH (SGRAN_0744): large subunit ribosomal protein L34 [K02914]
rpmI (SGRAN_0335): large subunit ribosomal protein L35 [K02916]
rpmJ (SGRAN_0358): large subunit ribosomal protein L36 [K02919]
rplD (SGRAN_0298): large subunit ribosomal protein L4 [K02926]
rplE (SGRAN_0309): large subunit ribosomal protein L5 [K02931]
rplF (SGRAN_0312): large subunit ribosomal protein L6 [K02933]
rplL (SGRAN_3087): large subunit ribosomal protein L7/L12 [K02935]
rplI (SGRAN_1454): large subunit ribosomal protein L9 [K02939]
rpsA (SGRAN_2585): small subunit ribosomal protein S1 [K02945]
rpsJ (SGRAN_0296): small subunit ribosomal protein S10 [K02946]
rpsK (SGRAN_3315): small subunit ribosomal protein S11 [K02948]
rpsL (SGRAN_0292): small subunit ribosomal protein S12 [K02950]
rpsM (SGRAN_3314): small subunit ribosomal protein S13 [K02952]
rpsN (SGRAN_0310): small subunit ribosomal protein S14 [K02954]
rpsO (SGRAN_3388): small subunit ribosomal protein S15 [K02956]
rpsP (SGRAN_0842): small subunit ribosomal protein S16 [K02959]
rpsQ (SGRAN_0306): small subunit ribosomal protein S17 [K02961]
rpsR (SGRAN_1455): small subunit ribosomal protein S18 [K02963]
rpsS (SGRAN_0301): small subunit ribosomal protein S19 [K02965]
rpsB (SGRAN_2764): small subunit ribosomal protein S2 [K02967]
rpsT (SGRAN_0728): small subunit ribosomal protein S20 [K02968]
rpsU (SGRAN_3034): small subunit ribosomal protein S21 [K02970]
rpsC (SGRAN_0303): small subunit ribosomal protein S3 [K02982]
rpsD (SGRAN_2443): small subunit ribosomal protein S4 [K02986]
rpsE (SGRAN_0314): small subunit ribosomal protein S5 [K02988]
rpsF (SGRAN_1456): small subunit ribosomal protein S6 [K02990]
rpsG (SGRAN_0293): small subunit ribosomal protein S7 [K02992]
rpsH (SGRAN_0311): small subunit ribosomal protein S8 [K02994]
rpsI (SGRAN_0915): small subunit ribosomal protein S9 [K02996]

The pathway described above: Ribosome - Sphingopyxis granuli
KEGG pathway sgi03010
Class: Genetic Information Processing > Translation
